Organism: Clostridium sartagoforme AAU1. Proteins placed by automatic annotation (unreviewed entries).

Sub-pathway: (S)-tetrahydrodipicolinate from L-aspartate
Step 1 of 4: aspartate kinase (EC 2.7.2.4). Genes: A500_04281 (R9CEN3), A500_09480 (R9CFA5)
  L-aspartate + ATP = 4-phospho-L-aspartate + ADP [RHEA:23776]
Step 2 of 4: aspartate-semialdehyde dehydrogenase (EC 1.2.1.11). Genes: asd (A500_06826, R9CC00)
  L-aspartate 4-semialdehyde + phosphate + NADP(+) = 4-phospho-L-aspartate + NADPH + H(+) [RHEA:24284]
Step 3 of 4: 4-hydroxy-tetrahydrodipicolinate synthase (EC 4.3.3.7). Genes: dapA (A500_06821, R9CI02)
  L-aspartate 4-semialdehyde + pyruvate = (2S,4S)-4-hydroxy-2,3,4,5-tetrahydrodipicolinate + H2O + H(+) [RHEA:34171]
Step 4 of 4: 4-hydroxy-tetrahydrodipicolinate reductase (EC 1.17.1.8). Genes: dapB (A500_06816, R9CCT5)
  (S)-2,3,4,5-tetrahydrodipicolinate + NAD(+) + H2O = (2S,4S)-4-hydroxy-2,3,4,5-tetrahydrodipicolinate + NADH + H(+) [RHEA:35323]
  (S)-2,3,4,5-tetrahydrodipicolinate + NADP(+) + H2O = (2S,4S)-4-hydroxy-2,3,4,5-tetrahydrodipicolinate + NADPH + H(+) [RHEA:35331]

Sub-pathway: DL-2,6-diaminopimelate from (S)-tetrahydrodipicolinate
Step 1 of 1: diaminopimelate dehydrogenase (EC 1.4.1.16). Genes: A500_14698 (R9C1F0), A500_08331 (R9CGK2)
  meso-2,6-diaminopimelate + NADP(+) + H2O = (S)-2-amino-6-oxoheptanedioate + NH4(+) + NADPH + H(+) [RHEA:13561]

Sub-pathway: LL-2,6-diaminopimelate from (S)-tetrahydrodipicolinate (acetylase route)
Step 1 of 3: tetrahydrodipicolinate N-acetyltransferase (EC 2.3.1.89). Genes: dapH (A500_06771, R9CCY2)
  (S)-2,3,4,5-tetrahydrodipicolinate + acetyl-CoA + H2O = L-2-acetamido-6-oxoheptanedioate + CoA [RHEA:13085]

Sub-pathway: DL-2,6-diaminopimelate from LL-2,6-diaminopimelate
Step 1 of 1: diaminopimelate epimerase (EC 5.1.1.7). Genes: dapF (A500_16995, R9BTW7)
  (2S,6S)-2,6-diaminopimelate = meso-2,6-diaminopimelate [RHEA:15393]

Sub-pathway: L-lysine from DL-2,6-diaminopimelate
Step 1 of 1: diaminopimelate decarboxylase (EC 4.1.1.20). Genes: lysA (A500_13911, R9BVR8)
  meso-2,6-diaminopimelate + H(+) = L-lysine + CO2 [RHEA:15101]

Pathway: L-lysine biosynthesis via DAP pathway (amino-acid biosynthesis) in Clostridium sartagoforme AAU1.
